CTP biosynthesis via de novo pathway in Nonomuraea zeae

Class: Pyrimidine metabolism. Proteins placed by automatic annotation (unreviewed entries).

Sub-pathway: UDP from UMP (UMPK route)
Step 1 of 1: UMP kinase (EC 2.7.4.22). Genes: pyrH (ETD85_27695, A0A5S4GWJ3)
  UMP + ATP = UDP + ADP [RHEA:24400]

Sub-pathway: CTP from UDP
Step 2 of 2: CTP synthase (glutamine hydrolyzing) (EC 6.3.4.2). Genes: ETD85_37885 (A0A5S4G5W4), ETD85_13765 (A0A5S4GRE1)
  UTP + L-glutamine + ATP + H2O = CTP + L-glutamate + ADP + phosphate + 2 H(+) [RHEA:26426]
Step 2 of 2: CTP synthase (glutamine hydrolyzing) (EC 6.3.4.2). Genes: pyrG (ETD85_27375, A0A5S4GES5)
  UTP + L-glutamine + ATP + H2O = CTP + L-glutamate + ADP + phosphate + 2 H(+) [RHEA:26426]
  UTP + NH4(+) + ATP = CTP + ADP + phosphate + 2 H(+) [RHEA:16597]
  L-glutamine + H2O = L-glutamate + NH4(+) [RHEA:15889]
